Pathway: Valine, leucine and isoleucine biosynthesis - Nocardia iowensis
KEGG pathway nie00290
Organism: Nocardia iowensis (Prokaryotes > Bacteria > Actinomycetota > Nocardia)
The steps and any description are KEGG's general ones. This genome's genes are matched to them by orthology.
Class: Metabolism > Amino acid metabolism

[Valine/isoleucine biosynthesis, pyruvate => valine / 2-oxobutanoate => isoleucine (module M00019, complete in this genome)]
1. Pyruvate => (S)-2-Acetolactate. (S)-2-Acetolactate + CO2 <=> 2 Pyruvate (R00226, EC 2.2.1.6). Catalysed by acetolactate synthase I/II/III large subunit: KV110_24405, KV110_30845; acetolactate synthase I/III small subunit: ilvN (KV110_30840).
2. (S)-2-Acetolactate <=> 3-Hydroxy-3-methyl-2-oxobutanoic acid (R05071, EC 1.1.1.86). Catalysed by ketol-acid reductoisomerase: ilvC (KV110_30835).
3. 3-Hydroxy-3-methyl-2-oxobutanoic acid <=> (R)-2,3-Dihydroxy-3-methylbutanoate. (R)-2,3-Dihydroxy-3-methylbutanoate + NADP+ <=> 3-Hydroxy-3-methyl-2-oxobutanoic acid + NADPH + H+ (R04440, EC 1.1.1.86). Catalysed by ketol-acid reductoisomerase: ilvC.
* Alternative to steps 2-3: (S)-2-Acetolactate => (R)-2,3-Dihydroxy-3-methylbutanoate. (R)-2,3-Dihydroxy-3-methylbutanoate + NADP+ <=> (S)-2-Acetolactate + NADPH + H+ (R04439, EC 1.1.1.86). Catalysed by ketol-acid reductoisomerase: ilvC.
4. (R)-2,3-Dihydroxy-3-methylbutanoate => 3-Methyl-2-oxobutanoic acid. (R)-2,3-Dihydroxy-3-methylbutanoate <=> 3-Methyl-2-oxobutanoic acid + H2O (R04441, EC 4.2.1.9). Catalysed by dihydroxy-acid dehydratase: ilvD (KV110_13625), ilvD (KV110_30855).
5. 3-Methyl-2-oxobutanoic acid => L-Valine. L-Valine + 2-Oxoglutarate <=> 3-Methyl-2-oxobutanoic acid + L-Glutamate (R01214, EC 2.6.1.42). Catalysed by branched-chain amino acid aminotransferase: KV110_02185, KV110_11330.
6. New starting compound: 2-Oxobutanoate => (S)-2-Aceto-2-hydroxybutanoate. Pyruvate + 2-Oxobutanoate <=> (S)-2-Aceto-2-hydroxybutanoate + CO2 (R08648, EC 2.2.1.6). Catalysed by acetolactate synthase I/II/III large subunit: KV110_24405, KV110_30845; acetolactate synthase I/III small subunit: ilvN.
7. (S)-2-Aceto-2-hydroxybutanoate <=> (R)-3-Hydroxy-3-methyl-2-oxopentanoate (R05069, EC 1.1.1.86). Catalysed by ketol-acid reductoisomerase: ilvC.
8. (R)-3-Hydroxy-3-methyl-2-oxopentanoate <=> (R)-2,3-Dihydroxy-3-methylpentanoate. (R)-2,3-Dihydroxy-3-methylpentanoate + NADP+ <=> (R)-3-Hydroxy-3-methyl-2-oxopentanoate + NADPH + H+ (R05068, EC 1.1.1.86). Catalysed by ketol-acid reductoisomerase: ilvC.
9. (R)-2,3-Dihydroxy-3-methylpentanoate => (S)-3-Methyl-2-oxopentanoic acid. (R)-2,3-Dihydroxy-3-methylpentanoate <=> (S)-3-Methyl-2-oxopentanoic acid + H2O (R05070, EC 4.2.1.9). Catalysed by dihydroxy-acid dehydratase: ilvD.
10. (S)-3-Methyl-2-oxopentanoic acid => L-Isoleucine. L-Isoleucine + 2-Oxoglutarate <=> (S)-3-Methyl-2-oxopentanoic acid + L-Glutamate (R02199, EC 2.6.1.42). Catalysed by branched-chain amino acid aminotransferase: KV110_02185, KV110_11330.

[Leucine biosynthesis, 2-oxoisovalerate => 2-oxoisocaproate (module M00432, complete in this genome)]
1. 3-Methyl-2-oxobutanoic acid + Acetyl-CoA => alpha-Isopropylmalate. alpha-Isopropylmalate + CoA <=> Acetyl-CoA + 3-Methyl-2-oxobutanoic acid + H2O (R01213, EC 2.3.3.13). Catalysed by 2-isopropylmalate synthase: leuA (KV110_02085), KV110_19385.
2. alpha-Isopropylmalate <=> (2R,3S)-3-Isopropylmalate. alpha-Isopropylmalate <=> 2-Isopropylmaleate + H2O (R03968, EC 4.2.1.33). Catalysed by 3-isopropylmalate/(R)-2-methylmalate dehydratase large subunit: leuC (KV110_30610); 3-isopropylmalate/(R)-2-methylmalate dehydratase small subunit: leuD (KV110_30605). Then: (2R,3S)-3-Isopropylmalate <=> 2-Isopropylmaleate + H2O (R04001, EC 4.2.1.33). Catalysed by 3-isopropylmalate/(R)-2-methylmalate dehydratase large subunit: leuC; 3-isopropylmalate/(R)-2-methylmalate dehydratase small subunit: leuD.
3. (2R,3S)-3-Isopropylmalate => 4-Methyl-2-oxopentanoate. (2R,3S)-3-Isopropylmalate + NAD+ <=> (2S)-2-Isopropyl-3-oxosuccinate + NADH + H+ (R04426, EC 1.1.1.85). Catalysed by 3-isopropylmalate dehydrogenase: KV110_12435, KV110_30665. Then: 4-Methyl-2-oxopentanoate + CO2 <=> (2S)-2-Isopropyl-3-oxosuccinate (R01652). Non-enzymatic.

[Isoleucine biosynthesis, pyruvate => 2-oxobutanoate (module M00535, partly present)]
1. Pyruvate => (R)-2-Methylmalate. Reaction R07399. No gene is listed for this step.
2. (R)-2-Methylmalate => 2-Methylmaleate. (R)-2-Methylmalate <=> 2-Methylmaleate + H2O (R03896, EC 4.2.1.35). Catalysed by 3-isopropylmalate/(R)-2-methylmalate dehydratase large subunit: leuC; 3-isopropylmalate/(R)-2-methylmalate dehydratase small subunit: leuD.
3. 2-Methylmaleate => D-erythro-3-Methylmalate. 2-Methylmaleate + H2O <=> D-erythro-3-Methylmalate (R03898, EC 4.2.1.35). Catalysed by 3-isopropylmalate/(R)-2-methylmalate dehydratase large subunit: leuC; 3-isopropylmalate/(R)-2-methylmalate dehydratase small subunit: leuD.
4. D-erythro-3-Methylmalate => 2-Oxobutanoate. 2-Oxobutanoate + CO2 + NADH + H+ <=> D-erythro-3-Methylmalate + NAD+ (R00994, EC 1.1.1.85). Catalysed by 3-isopropylmalate dehydrogenase: KV110_12435, KV110_30665.

[Further reactions]
* L-Threonine => 2-Oxobutanoate. L-Threonine <=> 2-Oxobutanoate + Ammonia (R00996, EC 4.3.1.19). Catalysed by threonine dehydratase: KV110_09150, ilvA (KV110_12010), ilvA (KV110_12965), KV110_32615.
* 3-Methyl-2-oxobutanoic acid <=> L-Valine. L-Valine + Pyruvate <=> 3-Methyl-2-oxobutanoic acid + L-Alanine (R01215, EC 2.6.1.66). Catalysed by alanine-synthesizing transaminase: KV110_39535.
* L-Leucine <=> 4-Methyl-2-oxopentanoate. L-Leucine + 2-Oxoglutarate <=> 4-Methyl-2-oxopentanoate + L-Glutamate (R01090, EC 2.6.1.42). Catalysed by branched-chain amino acid aminotransferase: KV110_02185, KV110_11330.

[Modules complete in this genome]
* Valine/isoleucine biosynthesis, pyruvate => valine / 2-oxobutanoate => isoleucine (M00019)
* Isoleucine biosynthesis, threonine => 2-oxobutanoate => isoleucine (M00570)
* Leucine biosynthesis, 2-oxoisovalerate => 2-oxoisocaproate (M00432)
